One subsystem of AGORA2 Collinsella aerofaciens ERR2230147, a genome-scale metabolic model of Collinsella aerofaciens ERR2230147, version 2.01: 3 reactions and 2 genes.

- 4-Aminobutanal + Water + Nicotinamide adenine dinucleotide => 4-Aminobutanoate + 2 proton + Nicotinamide adenine dinucleotide - reduced in the cytosol. Aminobutyraldehyde Dehydrogenase (EC 1.2.1.-, 1.2.1.19, 1.2.1.3), encoded by ERR2230147.contigs.RAST.CDS.832 or ERR2230147.contigs.RAST.CDS.849.
- 4-Aminobutanal + Water + Nicotinamide adenine dinucleotide phosphate <=> 4-Aminobutanoate + 2 proton + Nicotinamide adenine dinucleotide phosphate - reduced in the cytosol. 4-Aminobutyraldehyde:nad[c]+ oxidoreductase (EC 1.2.1.3), encoded by ERR2230147.contigs.RAST.CDS.849 or ERR2230147.contigs.RAST.CDS.832.
- beta-Aminopropion aldehyde + Water + Nicotinamide adenine dinucleotide => beta-alanine + 2 proton + Nicotinamide adenine dinucleotide - reduced in the cytosol. Beta-Aminopropion Aldehyde:NAD+ Oxidoreductase, encoded by ERR2230147.contigs.RAST.CDS.832 or ERR2230147.contigs.RAST.CDS.849.

Genes: ERR2230147.contigs.RAST.CDS.832, ERR2230147.contigs.RAST.CDS.849

Subsystem: Beta-alanine metabolism